EMBL GEMs Rhodococcus rhodnii NBRC 100604: Phosphate and sulfur
Organism: Rhodococcus rhodnii NBRC 100604
8 reactions and 2 genes.
The model file names no subsystems; reactions are grouped by the subsystem or pathway that their identifiers have in BiGG, VMH, KEGG or MetaCyc, so a group may be only a fragment of its pathway.

1. FMN dependent monooxygenase  ethanesulfonate
   O2 + Ethanesulfonate + Flavin mononucleotide reduced -> Acetaldehyde + FMN + H+ + H2O + Sulfite  (cytosol)
   Genes: WP_010840257.1

2. Sulfite reductase  NADPH2, EC 1.8.1.2
   4 H+ + 3 NADPH + Sulfite -> 3 H2O + Hydrogen sulfide + 3 NADP+  (cytosol)
   Genes: WP_010839640.1

3. FmnRD dependent monooxygenase  methanesulfonate
   Methanesulfonate + O2 + Flavin mononucleotide reduced -> Formaldehyde + FMN + H+ + H2O + Sulfite  (cytosol)
   Genes: WP_010840257.1

4. FMN dependent monooxygenase  butanesulfonate
   O2 + Butanesulfonate + Flavin mononucleotide reduced -> Butanal + FMN + H+ + H2O + Sulfite  (cytosol)
   Genes: WP_010840257.1

5. FMN dependent monooxygenase  hexanesulfonate
   O2 + Flavin mononucleotide reduced + Hexanesulfonate -> FMN + H+ + H2O + Sulfite + Hexanal  (cytosol)
   Genes: WP_010840257.1

6. FMN dependent monooxygenase  taurine
   O2 + Taurine + Flavin mononucleotide reduced -> FMN + H+ + H2O + Sulfite + Aminoacetaldehyde  (cytosol)
   Genes: WP_010840257.1

7. FMN dependent monooxygenase  sulfoacetate
   O2 + Flavin mononucleotide reduced + Sulfoacetate -> FMN + Glyoxylate + H+ + H2O + Sulfite  (cytosol)
   Genes: WP_010840257.1

8. FMN dependent monooxygenase  isethionate
   O2 + Flavin mononucleotide reduced + Isethionate -> FMN + Glycolaldehyde + H+ + H2O + Sulfite  (cytosol)
   Genes: WP_010840257.1